5-phospho-alpha-D-ribose 1-diphosphate biosynthesis in Corallococcus sicarius

Class: Metabolic intermediate biosynthesis. Proteins placed by automatic annotation (unreviewed entries).

Sub-pathway: 5-phospho-alpha-D-ribose 1-diphosphate from D-ribose 5-phosphate (route I)
Step 1 of 1: ribose-phosphate diphosphokinase (EC 2.7.6.1). Genes: prs (D7X12_31045, A0A3A8MXM9)
  D-ribose 5-phosphate + ATP = 5-phospho-alpha-D-ribose 1-diphosphate + AMP + H(+) [RHEA:15609]
